Fatty acid activation in Virgibacillus halodenitrificans PDB F2
Subsystem of EMBL GEMs Virgibacillus halodenitrificans PDB F2, a genome-scale metabolic model of Virgibacillus halodenitrificans PDB F2. It holds 3 reactions and 3 genes.
The model file names no subsystems; reactions are grouped by the subsystem or pathway that their identifiers have in BiGG, VMH, KEGG or MetaCyc, so a group may be only a fragment of its pathway.

1. Fatty acid  CoA ligase  hexadecanoate, EC 6.2.1.3
   ATP + CoA + Hexadecanoate (n-C16:0) → AMP + Palmitoyl-CoA (n-C16:0CoA) + Diphosphate  (cytosol)
   Genes: BME96_RS04490 [WP_071648422_1] or BME96_RS07900 [WP_071648820_1] or BME96_RS10265 [WP_071649027_1]

2. Fatty acid  CoA ligase  hexadecenoate
   ATP + CoA + Hexadecenoate (n-C16:1) → AMP + Hexadecenoyl-CoA (n-C16:1CoA) + Diphosphate  (cytosol)
   Genes: BME96_RS04490 [WP_071648422_1] or BME96_RS07900 [WP_071648820_1] or BME96_RS10265 [WP_071649027_1]

3. Fatty acid  CoA ligase  octadecenoate
   ATP + CoA + Octadecenoate (n-C18:1) → AMP + Octadecenoyl-CoA (n-C18:1CoA) + Diphosphate  (cytosol)
   Genes: BME96_RS04490 [WP_071648422_1] or BME96_RS07900 [WP_071648820_1] or BME96_RS10265 [WP_071649027_1]